Coenzyme metabolism > FMN/FAD biosynthesis > FAD synthetase (RibF)
Oryza sativa ssp. japonica, MapMan bin assignment (PLAZA 5.0)

Identifier: 7.10.11
Parent bin: Coenzyme metabolism > FMN/FAD biosynthesis

Genes assigned to this bin (1):
- LOC4334460 (FAD synthetase, chloroplastic-like)
